Urate degradation in Collimonas arenae

Class: Purine metabolism. Proteins placed by automatic annotation (unreviewed entries).

Other members. Genes: LT85_3970 (A0A0A1FED8), uraD (CAter282_3482, A0A127QM84)
